Organism: Kitasatospora aureofaciens. Proteins placed by automatic annotation (unreviewed entries).

Sub-pathway: glycine from L-threonine
Step 1 of 2: L-threonine 3-dehydrogenase (EC 1.1.1.103). Genes: tdh (HS99_0028310, A0A1E7N7J2)
  L-threonine + NAD(+) = (2S)-2-amino-3-oxobutanoate + NADH + H(+) [RHEA:13161]
Step 2 of 2: glycine C-acetyltransferase (EC 2.3.1.29). Genes: kbl (HS99_0028315, A0A1E7N875)
  glycine + acetyl-CoA = (2S)-2-amino-3-oxobutanoate + CoA [RHEA:20736]

Pathway: L-threonine degradation via oxydo-reductase pathway (amino-acid degradation) in Kitasatospora aureofaciens.
